L-lysine biosynthesis via DAP pathway in Campylobacter showae RM3277

Class: Amino-acid biosynthesis. Proteins placed by automatic annotation (unreviewed entries).

Sub-pathway: (S)-tetrahydrodipicolinate from L-aspartate
Step 1 of 4: aspartate kinase (EC 2.7.2.4). Genes: CAMSH0001_1540 (C6RCV4)
  L-aspartate + ATP = 4-phospho-L-aspartate + ADP [RHEA:23776]
Step 2 of 4: aspartate-semialdehyde dehydrogenase (EC 1.2.1.11). Genes: asd (CAMSH0001_1711, C6REX7)
  L-aspartate 4-semialdehyde + phosphate + NADP(+) = 4-phospho-L-aspartate + NADPH + H(+) [RHEA:24284]
Step 3 of 4: 4-hydroxy-tetrahydrodipicolinate synthase (EC 4.3.3.7). Genes: dapA (CAMSH0001_0392, C6RF87)
  L-aspartate 4-semialdehyde + pyruvate = (2S,4S)-4-hydroxy-2,3,4,5-tetrahydrodipicolinate + H2O + H(+) [RHEA:34171]
Step 4 of 4: 4-hydroxy-tetrahydrodipicolinate reductase (EC 1.17.1.8). Genes: dapB (CAMSH0001_1012, C6RHQ9)
  (S)-2,3,4,5-tetrahydrodipicolinate + NAD(+) + H2O = (2S,4S)-4-hydroxy-2,3,4,5-tetrahydrodipicolinate + NADH + H(+) [RHEA:35323]
  (S)-2,3,4,5-tetrahydrodipicolinate + NADP(+) + H2O = (2S,4S)-4-hydroxy-2,3,4,5-tetrahydrodipicolinate + NADPH + H(+) [RHEA:35331]

Sub-pathway: DL-2,6-diaminopimelate from (S)-tetrahydrodipicolinate
Step 1 of 1: diaminopimelate dehydrogenase (EC 1.4.1.16). Genes: CAMSH0001_0443 (C6RFD8)
  meso-2,6-diaminopimelate + NADP(+) + H2O = (S)-2-amino-6-oxoheptanedioate + NH4(+) + NADPH + H(+) [RHEA:13561]

Sub-pathway: L-lysine from DL-2,6-diaminopimelate
Step 1 of 1: diaminopimelate decarboxylase (EC 4.1.1.20). Genes: lysA (CAMSH0001_1955, C6RE63)
  meso-2,6-diaminopimelate + H(+) = L-lysine + CO2 [RHEA:15101]
